Organism: Prunus persica
Source: PlantRegMap (part 1 of 3)
Method: promoter scan with the factor's binding motif, no further support

Genes with the motif in their promoter (5372):
Prupe.5G107100 Prupe.7G124700 Prupe.6G108100 Prupe.3G052300 Prupe.6G131600 Prupe.6G205500 Prupe.8G142000 Prupe.3G229300 Prupe.3G236100 Prupe.1G074800 Prupe.2G270000 Prupe.8G024300 Prupe.1G103600 Prupe.4G209400 Prupe.2G157600 Prupe.4G146400 Prupe.6G135800 Prupe.4G267500 Prupe.7G111900 Prupe.5G101300 Prupe.6G341800 Prupe.1G310100 Prupe.3G112100 Prupe.2G146300 Prupe.7G112700
Prupe.8G263000 Prupe.1G446400 Prupe.3G181800 Prupe.2G047100 Prupe.5G110700 Prupe.5G044400 Prupe.6G015100 Prupe.5G073400 Prupe.6G122700 Prupe.4G134400 Prupe.4G084800 Prupe.4G135400 Prupe.5G100100 Prupe.6G177400 Prupe.1G102000 Prupe.4G208300 Prupe.1G409700 Prupe.1G256200 Prupe.6G358200 Prupe.3G040600 Prupe.7G161700 Prupe.6G086800 Prupe.7G210200 Prupe.6G329600 Prupe.7G230400
Prupe.4G183900 Prupe.4G038300 Prupe.5G175200 Prupe.1G287500 Prupe.3G135600 Prupe.5G127000 Prupe.3G272100 Prupe.1G077400 Prupe.3G160800 Prupe.1G330300 Prupe.1G558500 Prupe.7G172700 Prupe.1G040600 Prupe.3G142900 Prupe.3G066300 Prupe.4G253500 Prupe.1G015900 Prupe.1G209000 Prupe.1G320400 Prupe.1G269600 Prupe.5G043500 Prupe.1G463500 Prupe.2G150500 Prupe.7G053700 Prupe.1G022400
Prupe.1G192500 Prupe.6G103900 Prupe.8G105700 Prupe.5G133400 Prupe.3G246100 Prupe.6G045400 Prupe.5G189900 Prupe.1G363900 Prupe.2G173100 Prupe.3G191700 Prupe.2G208400 Prupe.1G222000 Prupe.6G083100 Prupe.2G129100 Prupe.6G322400 Prupe.1G358400 Prupe.3G046900 Prupe.2G077200 Prupe.1G260000 Prupe.6G323800 Prupe.1G581600 Prupe.5G120600 Prupe.6G252800 Prupe.7G156300 Prupe.1G367500
Prupe.6G136600 Prupe.3G192300 Prupe.6G160300 Prupe.1G045400 Prupe.6G339500 Prupe.8G055600 Prupe.6G033800 Prupe.8G129600 Prupe.7G047200 Prupe.5G115100 Prupe.1G368000 Prupe.5G192700 Prupe.6G349000 Prupe.5G027100 Prupe.3G293100 Prupe.6G351200 Prupe.6G216700 Prupe.2G045900 Prupe.2G317500 Prupe.1G569300 Prupe.3G038400 Prupe.4G050500 Prupe.7G048000 Prupe.1G523700 Prupe.5G068500
Prupe.5G047400 Prupe.6G194900 Prupe.4G029100 Prupe.4G067700 Prupe.4G030400 Prupe.6G266600 Prupe.3G202300 Prupe.8G133000 Prupe.5G211500 Prupe.7G103800 Prupe.8G171800 Prupe.7G123500 Prupe.8G248600 Prupe.5G120400 Prupe.5G007600 Prupe.4G131600 Prupe.1G367300 Prupe.4G077300 Prupe.7G022600 Prupe.4G106700 Prupe.3G050200 Prupe.1G254900 Prupe.8G065200 Prupe.2G119000 Prupe.6G110500
Prupe.3G167900 Prupe.6G210000 Prupe.4G074700 Prupe.2G007100 Prupe.1G511400 Prupe.8G182300 Prupe.1G369000 Prupe.1G156800 Prupe.4G021300 Prupe.2G051500 Prupe.5G054800 Prupe.4G075500 Prupe.6G137800 Prupe.4G228100 Prupe.6G186800 Prupe.1G336400 Prupe.5G197000 Prupe.4G073100 Prupe.1G570000 Prupe.4G083600 Prupe.3G019100 Prupe.2G110700 Prupe.7G165200 Prupe.2G177600 Prupe.5G168600
Prupe.3G088300 Prupe.5G033900 Prupe.6G207100 Prupe.4G162600 Prupe.4G225400 Prupe.8G100100 Prupe.3G248000 Prupe.1G517300 Prupe.5G232200 Prupe.2G078000 Prupe.3G129900 Prupe.6G245200 Prupe.2G015200 Prupe.6G285300 Prupe.7G235500 Prupe.2G275900 Prupe.7G155100 Prupe.1G453600 Prupe.1G079300 Prupe.5G061300 Prupe.7G004800 Prupe.1G053700 Prupe.2G187200 Prupe.2G051600 Prupe.5G169000
Prupe.7G180800 Prupe.3G176200 Prupe.1G374800 Prupe.6G057500 Prupe.1G053300 Prupe.6G077300 Prupe.2G127100 Prupe.2G238700 Prupe.5G191300 Prupe.4G063000 Prupe.4G224300 Prupe.6G159500 Prupe.4G213300 Prupe.5G241600 Prupe.7G234500 Prupe.1G286600 Prupe.8G225000 Prupe.3G307000 Prupe.1G551100 Prupe.7G178800 Prupe.7G164600 Prupe.1G066900 Prupe.5G023200 Prupe.1G371000 Prupe.1G331300
Prupe.2G106800 Prupe.7G065000 Prupe.4G271900 Prupe.2G229000 Prupe.2G261200 Prupe.7G171400 Prupe.7G223000 Prupe.1G124000 Prupe.8G043700 Prupe.8G205700 Prupe.8G145400 Prupe.1G365400 Prupe.3G010800 Prupe.4G201900 Prupe.2G248900 Prupe.6G142500 Prupe.8G238300 Prupe.4G180300 Prupe.6G276500 Prupe.1G384500 Prupe.1G587300 Prupe.1G400100 Prupe.4G077200 Prupe.4G041300 Prupe.1G233200
Prupe.1G363300 Prupe.6G306600 Prupe.3G221500 Prupe.1G280500 Prupe.1G339600 Prupe.2G232700 Prupe.7G215600 Prupe.2G138200 Prupe.1G531300 Prupe.3G309400 Prupe.2G129500 Prupe.3G282200 Prupe.5G050100 Prupe.1G168500 Prupe.7G224200 Prupe.8G087000 Prupe.8G152100 Prupe.8G050400 Prupe.3G111000 Prupe.6G159000 Prupe.6G217600 Prupe.2G175800 Prupe.6G063500 Prupe.1G097900 Prupe.1G503600
Prupe.4G172500 Prupe.8G179800 Prupe.6G321300 Prupe.5G143100 Prupe.6G240100 Prupe.8G192200 Prupe.3G265600 Prupe.5G027900 Prupe.4G070500 Prupe.2G200200 Prupe.8G196900 Prupe.3G261600 Prupe.8G104000 Prupe.5G080900 Prupe.8G196100 Prupe.4G116100 Prupe.8G250700 Prupe.6G249900 Prupe.4G227900 Prupe.5G240000 Prupe.1G145000 Prupe.2G316200 Prupe.2G140100 Prupe.1G342600 Prupe.1G248500
Prupe.7G160400 Prupe.1G235400 Prupe.2G091900 Prupe.1G359700 Prupe.1G548700 Prupe.6G235800 Prupe.4G103900 Prupe.4G105400 Prupe.8G111200 Prupe.6G358800 Prupe.5G154500 Prupe.7G003300 Prupe.8G169900 Prupe.6G100400 Prupe.8G092400 Prupe.3G312900 Prupe.5G012300 Prupe.1G033400 Prupe.4G216400 Prupe.1G380400 Prupe.6G040200 Prupe.5G014400 Prupe.1G161100 Prupe.1G547100 Prupe.3G057300
Prupe.4G230300 Prupe.1G477500 Prupe.5G010600 Prupe.8G241400 Prupe.6G194600 Prupe.5G022700 Prupe.7G057700 Prupe.3G116200 Prupe.3G077600 Prupe.5G195600 Prupe.1G232000 Prupe.1G069500 Prupe.1G107600 Prupe.8G190900 Prupe.3G053200 Prupe.6G027300 Prupe.6G049500 Prupe.2G180800 Prupe.3G252000 Prupe.1G249100 Prupe.8G089400 Prupe.7G254100 Prupe.1G205700 Prupe.1G201100 Prupe.1G130600
Prupe.1G313900 Prupe.1G322200 Prupe.8G146400 Prupe.7G236500 Prupe.1G489800 Prupe.7G197100 Prupe.6G278700 Prupe.3G005700 Prupe.8G261800 Prupe.2G312800 Prupe.6G325200 Prupe.2G244000 Prupe.6G033400 Prupe.1G195100 Prupe.1G003100 Prupe.6G139300 Prupe.6G229700 Prupe.1G186300 Prupe.5G192600 Prupe.2G047700 Prupe.8G042000 Prupe.3G097100 Prupe.5G022200 Prupe.7G238800 Prupe.5G106500
Prupe.4G107400 Prupe.1G062100 Prupe.4G050300 Prupe.7G199300 Prupe.8G058600 Prupe.2G268900 Prupe.6G006400 Prupe.6G142700 Prupe.1G480400 Prupe.6G322800 Prupe.7G048800 Prupe.7G228700 Prupe.1G294700 Prupe.1G299100 Prupe.1G202700 Prupe.7G126000 Prupe.3G240200 Prupe.3G265900 Prupe.1G557900 Prupe.6G050400 Prupe.7G193800 Prupe.3G192400 Prupe.4G232600 Prupe.3G184300 Prupe.5G103800
Prupe.2G311100 Prupe.3G278200 Prupe.2G002900 Prupe.7G245100 Prupe.7G251100 Prupe.6G177200 Prupe.1G513200 Prupe.6G267800 Prupe.3G103000 Prupe.8G151500 Prupe.5G038600 Prupe.6G316600 Prupe.3G143700 Prupe.2G077900 Prupe.6G211200 Prupe.1G121300 Prupe.6G015300 Prupe.6G208500 Prupe.1G554300 Prupe.7G196200 Prupe.6G335800 Prupe.7G122300 Prupe.1G149900 Prupe.3G117900 Prupe.3G075000
Prupe.6G174100 Prupe.2G187000 Prupe.2G057500 Prupe.3G031700 Prupe.7G084100 Prupe.3G097600 Prupe.2G267800 Prupe.4G079900 Prupe.1G081600 Prupe.5G130200 Prupe.7G269500 Prupe.6G048800 Prupe.7G058000 Prupe.5G199000 Prupe.6G225900 Prupe.4G241000 Prupe.3G078600 Prupe.7G016600 Prupe.6G190000 Prupe.2G065200 Prupe.2G292300 Prupe.3G052100 Prupe.6G112200 Prupe.3G211200 Prupe.1G177900
Prupe.6G054900 Prupe.1G384700 Prupe.6G333100 Prupe.2G095400 Prupe.7G192100 Prupe.3G070100 Prupe.7G209200 Prupe.2G235100 Prupe.8G263200 Prupe.1G201300 Prupe.1G341400 Prupe.2G125100 Prupe.2G127800 Prupe.3G173300 Prupe.6G351900 Prupe.6G252200 Prupe.2G296700 Prupe.2G001700 Prupe.1G378500 Prupe.7G102200 Prupe.8G114400 Prupe.6G140100 Prupe.1G489700 Prupe.7G211900 Prupe.2G144800
Prupe.5G071300 Prupe.2G072900 Prupe.1G108200 Prupe.4G230800 Prupe.1G276000 Prupe.1G194900 Prupe.1G045200 Prupe.6G233900 Prupe.7G101400 Prupe.2G054400 Prupe.6G021400 Prupe.1G306900 Prupe.1G194600 Prupe.1G424200 Prupe.7G116900 Prupe.4G176500 Prupe.3G283900 Prupe.4G062000 Prupe.8G140500 Prupe.3G284200 Prupe.6G165500 Prupe.7G251600 Prupe.4G083400 Prupe.3G229100 Prupe.3G170000
Prupe.3G264500 Prupe.1G355000 Prupe.6G084200 Prupe.7G003800 Prupe.1G308000 Prupe.5G211200 Prupe.4G184500 Prupe.1G493100 Prupe.7G091700 Prupe.6G215900 Prupe.4G106400 Prupe.1G535300 Prupe.4G156200 Prupe.7G045900 Prupe.6G066500 Prupe.1G538400 Prupe.4G164600 Prupe.4G141200 Prupe.6G234500 Prupe.8G041800 Prupe.4G135500 Prupe.8G033300 Prupe.5G047000 Prupe.3G078000 Prupe.8G113300
Prupe.2G308100 Prupe.3G213900 Prupe.3G255800 Prupe.4G213200 Prupe.5G226600 Prupe.2G277400 Prupe.6G199400 Prupe.4G016700 Prupe.8G036300 Prupe.6G035100 Prupe.2G084400 Prupe.4G245000 Prupe.6G328100 Prupe.6G151400 Prupe.8G119300 Prupe.1G361500 Prupe.6G338200 Prupe.1G549400 Prupe.6G358500 Prupe.3G065200 Prupe.3G054200 Prupe.2G206500 Prupe.7G020900 Prupe.7G152400 Prupe.6G343600
Prupe.1G273300 Prupe.3G088600 Prupe.1G129600 Prupe.2G234900 Prupe.3G301200 Prupe.4G140800 Prupe.3G188100 Prupe.4G157600 Prupe.1G221600 Prupe.1G404600 Prupe.1G123200 Prupe.1G146900 Prupe.6G141200 Prupe.6G137400 Prupe.6G139900 Prupe.1G173600 Prupe.8G214300 Prupe.3G147400 Prupe.1G243800 Prupe.2G276000 Prupe.1G221900 Prupe.3G164900 Prupe.7G080000 Prupe.2G182600 Prupe.8G195000
Prupe.3G175700 Prupe.1G573400 Prupe.1G585200 Prupe.8G035600 Prupe.3G068000 Prupe.3G081400 Prupe.2G037600 Prupe.2G090700 Prupe.1G323800 Prupe.8G240400 Prupe.7G001000 Prupe.6G015900 Prupe.3G055200 Prupe.7G163100 Prupe.2G305400 Prupe.7G159300 Prupe.4G181800 Prupe.2G185600 Prupe.6G026700 Prupe.6G230200 Prupe.5G089200 Prupe.4G240400 Prupe.1G234600 Prupe.2G213900 Prupe.6G212700
Prupe.1G072900 Prupe.7G113800 Prupe.2G247600 Prupe.2G281700 Prupe.8G002300 Prupe.3G099700 Prupe.2G113900 Prupe.6G117900 Prupe.1G106900 Prupe.5G212400 Prupe.6G175100 Prupe.7G046400 Prupe.7G255700 Prupe.6G161500 Prupe.5G168200 Prupe.7G118700 Prupe.5G142900 Prupe.8G259300 Prupe.1G397900 Prupe.1G454400 Prupe.6G319900 Prupe.5G197300 Prupe.7G181900 Prupe.4G058000 Prupe.1G293800
Prupe.5G134400 Prupe.6G304800 Prupe.2G324700 Prupe.1G004100 Prupe.2G077000 Prupe.4G138200 Prupe.1G209100 Prupe.7G077900 Prupe.4G145600 Prupe.7G133600 Prupe.3G165400 Prupe.6G118700 Prupe.8G262700 Prupe.1G233800 Prupe.1G572800 Prupe.7G238400 Prupe.2G106400 Prupe.1G246600 Prupe.1G113000 Prupe.6G203200 Prupe.5G031600 Prupe.1G218700 Prupe.2G140200 Prupe.1G557800 Prupe.3G014900
Prupe.4G196300 Prupe.6G362400 Prupe.1G537300 Prupe.7G052500 Prupe.3G031300 Prupe.8G037200 Prupe.5G113900 Prupe.8G144300 Prupe.6G107100 Prupe.4G232100 Prupe.3G019700 Prupe.1G280000 Prupe.2G273700 Prupe.1G209200 Prupe.6G362800 Prupe.4G160800 Prupe.8G128000 Prupe.3G009000 Prupe.6G323700 Prupe.4G164900 Prupe.5G226300 Prupe.2G146800 Prupe.6G126600 Prupe.6G081700 Prupe.1G331800
Prupe.2G293200 Prupe.1G410800 Prupe.3G061400 Prupe.2G051000 Prupe.4G226500 Prupe.2G225300 Prupe.6G239800 Prupe.5G150300 Prupe.1G203900 Prupe.5G001800 Prupe.4G146900 Prupe.1G549300 Prupe.5G053600 Prupe.1G414800 Prupe.3G033400 Prupe.1G123100 Prupe.2G289200 Prupe.7G121300 Prupe.4G186600 Prupe.3G139400 Prupe.3G203700 Prupe.1G260800 Prupe.1G346100 Prupe.5G101600 Prupe.6G129900
Prupe.6G178400 Prupe.1G141500 Prupe.5G120300 Prupe.1G535400 Prupe.1G034700 Prupe.7G214300 Prupe.7G072800 Prupe.4G239800 Prupe.7G268200 Prupe.3G107400 Prupe.4G099200 Prupe.1G583500 Prupe.4G014900 Prupe.3G278600 Prupe.1G121000 Prupe.1G151400 Prupe.1G252200 Prupe.8G161200 Prupe.5G205600 Prupe.2G053800 Prupe.6G042400 Prupe.4G078200 Prupe.2G199200 Prupe.3G196300 Prupe.6G316000
Prupe.1G179300 Prupe.1G218500 Prupe.6G224500 Prupe.2G193000 Prupe.4G226400 Prupe.7G225700 Prupe.6G157100 Prupe.6G110900 Prupe.3G120400 Prupe.8G055100 Prupe.2G245000 Prupe.5G202200 Prupe.7G182000 Prupe.4G185900 Prupe.4G153900 Prupe.1G180500 Prupe.1G031300 Prupe.1G229800 Prupe.4G123300 Prupe.7G113300 Prupe.3G137200 Prupe.3G007400 Prupe.3G032300 Prupe.2G231700 Prupe.1G303700
Prupe.2G261000 Prupe.2G147500 Prupe.7G088500 Prupe.1G559600 Prupe.6G059800 Prupe.2G069600 Prupe.8G144800 Prupe.5G021200 Prupe.2G324600 Prupe.7G267300 Prupe.2G112200 Prupe.1G245500 Prupe.1G454000 Prupe.4G133300 Prupe.4G112700 Prupe.2G016500 Prupe.2G314300 Prupe.4G076600 Prupe.4G002200 Prupe.4G079700 Prupe.8G201500 Prupe.5G177100 Prupe.3G013800 Prupe.1G568600 Prupe.6G204200
Prupe.1G528600 Prupe.6G014900 Prupe.8G173000 Prupe.6G056900 Prupe.7G133300 Prupe.3G203600 Prupe.3G264400 Prupe.2G027300 Prupe.7G221200 Prupe.5G199600 Prupe.2G207900 Prupe.2G267000 Prupe.4G137700 Prupe.1G567800 Prupe.4G231700 Prupe.8G123400 Prupe.3G217100 Prupe.2G107000 Prupe.1G336200 Prupe.8G249800 Prupe.7G261400 Prupe.7G036000 Prupe.5G112300 Prupe.5G006300 Prupe.1G107000
Prupe.4G100800 Prupe.1G487300 Prupe.3G145800 Prupe.4G034500 Prupe.6G121500 Prupe.1G124700 Prupe.6G242200 Prupe.5G041100 Prupe.3G056800 Prupe.6G184000 Prupe.8G056400 Prupe.8G083100 Prupe.4G030800 Prupe.1G396000 Prupe.7G208400 Prupe.6G340600 Prupe.6G226900 Prupe.7G161000 Prupe.4G024100 Prupe.2G234500 Prupe.1G068900 Prupe.1G458200 Prupe.5G051700 Prupe.8G104200 Prupe.1G484700
Prupe.1G562600 Prupe.7G242900 Prupe.2G124300 Prupe.1G230200 Prupe.8G201400 Prupe.4G100600 Prupe.8G116300 Prupe.5G135400 Prupe.1G574400 Prupe.2G141500 Prupe.5G131500 Prupe.8G089700 Prupe.4G004700 Prupe.2G179600 Prupe.5G139400 Prupe.3G285900 Prupe.2G326400 Prupe.1G086100 Prupe.8G023500 Prupe.8G211700 Prupe.1G405700 Prupe.1G579200 Prupe.3G070400 Prupe.6G280500 Prupe.6G156500
Prupe.1G242300 Prupe.7G089800 Prupe.1G439200 Prupe.1G292300 Prupe.3G012300 Prupe.6G148500 Prupe.2G330200 Prupe.5G232600 Prupe.6G182000 Prupe.6G361900 Prupe.5G023400 Prupe.8G162100 Prupe.2G252500 Prupe.1G427400 Prupe.2G209800 Prupe.2G048900 Prupe.2G280700 Prupe.8G181800 Prupe.8G184600 Prupe.5G214000 Prupe.3G086700 Prupe.8G001400 Prupe.3G214000 Prupe.2G016700 Prupe.5G019700
Prupe.7G006400 Prupe.2G318000 Prupe.3G144700 Prupe.3G071800 Prupe.1G408500 Prupe.4G250600 Prupe.1G559300 Prupe.4G050100 Prupe.1G408400 Prupe.5G190000 Prupe.6G207500 Prupe.1G172000 Prupe.6G049700 Prupe.1G383600 Prupe.2G194100 Prupe.6G346100 Prupe.3G040200 Prupe.1G047000 Prupe.1G369800 Prupe.1G232700 Prupe.6G080100 Prupe.1G100800 Prupe.1G352900 Prupe.1G343200 Prupe.1G239000
Prupe.1G071800 Prupe.5G195400 Prupe.7G236200 Prupe.4G098300 Prupe.7G077200 Prupe.1G375200 Prupe.2G240600 Prupe.7G028700 Prupe.7G232600 Prupe.5G035900 Prupe.4G269300 Prupe.7G045800 Prupe.1G538700 Prupe.8G154600 Prupe.4G191100 Prupe.6G230100 Prupe.5G212300 Prupe.5G189200 Prupe.1G096800 Prupe.2G146100 Prupe.7G216300 Prupe.8G214800 Prupe.1G187000 Prupe.1G411800 Prupe.2G106300
Prupe.1G563300 Prupe.1G255100 Prupe.2G273800 Prupe.5G029100 Prupe.3G094100 Prupe.3G054100 Prupe.1G249600 Prupe.6G221900 Prupe.7G205200 Prupe.4G205600 Prupe.3G166000 Prupe.2G063400 Prupe.3G213100 Prupe.8G032400 Prupe.2G280000 Prupe.6G100800 Prupe.1G482800 Prupe.4G288200 Prupe.1G587600 Prupe.8G061300 Prupe.5G218100 Prupe.6G130400 Prupe.5G179300 Prupe.6G272400 Prupe.6G071900
Prupe.6G186900 Prupe.4G128200 Prupe.3G215600 Prupe.6G204100 Prupe.1G579700 Prupe.1G554400 Prupe.1G507900 Prupe.1G116800 Prupe.7G184500 Prupe.2G154500 Prupe.2G319500 Prupe.2G208800 Prupe.5G074300 Prupe.1G015400 Prupe.2G127900 Prupe.5G240600 Prupe.7G059500 Prupe.1G479400 Prupe.3G103500 Prupe.7G002900 Prupe.5G037000 Prupe.3G266500 Prupe.8G211000 Prupe.3G134900 Prupe.3G269700
Prupe.4G071600 Prupe.8G251600 Prupe.1G216000 Prupe.3G315500 Prupe.8G035700 Prupe.1G375700 Prupe.6G076200 Prupe.3G053000 Prupe.2G097000 Prupe.2G057100 Prupe.3G042900 Prupe.5G130100 Prupe.5G025700 Prupe.1G516600 Prupe.1G573800 Prupe.8G092900 Prupe.7G015400 Prupe.1G198200 Prupe.8G268600 Prupe.1G482400 Prupe.3G089700 Prupe.1G454300 Prupe.3G173200 Prupe.2G310400 Prupe.4G111600
Prupe.1G059900 Prupe.7G066900 Prupe.8G270500 Prupe.5G227900 Prupe.3G117100 Prupe.1G037600 Prupe.2G303300 Prupe.4G180500 Prupe.8G056700 Prupe.1G102900 Prupe.5G190300 Prupe.1G522800 Prupe.7G127800 Prupe.3G032700 Prupe.3G215000 Prupe.4G283600 Prupe.2G206800 Prupe.3G008200 Prupe.6G023100 Prupe.8G143100 Prupe.1G266200 Prupe.4G207700 Prupe.1G577700 Prupe.6G053100 Prupe.7G270500
Prupe.1G281600 Prupe.6G112900 Prupe.4G048100 Prupe.7G086300 Prupe.2G293600 Prupe.1G200200 Prupe.4G073900 Prupe.7G268100 Prupe.5G137700 Prupe.2G180100 Prupe.3G098500 Prupe.1G572300 Prupe.1G175000 Prupe.1G092100 Prupe.3G228300 Prupe.1G074100 Prupe.1G034500 Prupe.6G187500 Prupe.6G268100 Prupe.7G186900 Prupe.8G088600 Prupe.7G238900 Prupe.8G189900 Prupe.2G077700 Prupe.7G176900
Prupe.1G177100 Prupe.4G171500 Prupe.1G028800 Prupe.5G205300 Prupe.1G446700 Prupe.6G151800 Prupe.4G260000 Prupe.2G268000 Prupe.2G148000 Prupe.8G267100 Prupe.6G061500 Prupe.3G241700 Prupe.3G244900 Prupe.8G134500 Prupe.1G576200 Prupe.8G248700 Prupe.7G026400 Prupe.5G174800 Prupe.1G276500 Prupe.3G081000 Prupe.1G407900 Prupe.7G189100 Prupe.3G072500 Prupe.3G312600 Prupe.7G113600
Prupe.1G031400 Prupe.2G176000 Prupe.1G256300 Prupe.6G017900 Prupe.4G105100 Prupe.3G284900 Prupe.5G067500 Prupe.2G316500 Prupe.1G289100 Prupe.4G276900 Prupe.5G076600 Prupe.8G008400 Prupe.1G436900 Prupe.3G148400 Prupe.3G299100 Prupe.1G511200 Prupe.5G030600 Prupe.8G037500 Prupe.2G299500 Prupe.4G173400 Prupe.1G344600 Prupe.5G128400 Prupe.1G478500 Prupe.1G013000 Prupe.1G390500
Prupe.2G131700 Prupe.4G275300 Prupe.2G260800 Prupe.5G219300 Prupe.1G215900 Prupe.2G108400 Prupe.2G055000 Prupe.1G339900 Prupe.1G361600 Prupe.4G235300 Prupe.3G176900 Prupe.4G083200 Prupe.8G148300 Prupe.4G024500 Prupe.6G266400 Prupe.3G028200 Prupe.1G034300 Prupe.3G255200 Prupe.1G398300 Prupe.5G212500 Prupe.3G218600 Prupe.5G220200 Prupe.7G027800 Prupe.1G523000 Prupe.1G390600
Prupe.1G076400 Prupe.2G297900 Prupe.7G119500 Prupe.2G107600 Prupe.1G203000 Prupe.2G102800 Prupe.1G413900 Prupe.1G193000 Prupe.7G264600 Prupe.1G036200 Prupe.2G047400 Prupe.1G111700 Prupe.8G265400 Prupe.1G137800 Prupe.4G160000 Prupe.3G184200 Prupe.2G017200 Prupe.7G148600 Prupe.2G265200 Prupe.1G127000 Prupe.7G166800 Prupe.4G078100 Prupe.2G197600 Prupe.4G018000 Prupe.7G004500
Prupe.7G043500 Prupe.4G277700 Prupe.6G067300 Prupe.1G356300 Prupe.2G189200 Prupe.5G210800 Prupe.2G165400 Prupe.7G192600 Prupe.8G250600 Prupe.4G074100 Prupe.6G073100 Prupe.4G182100 Prupe.6G269800 Prupe.1G573300 Prupe.1G367400 Prupe.8G055800 Prupe.5G109300 Prupe.6G006900 Prupe.6G171500 Prupe.4G111700 Prupe.7G213800 Prupe.2G159100 Prupe.6G224900 Prupe.1G155000 Prupe.3G210300
Prupe.8G101700 Prupe.1G472400 Prupe.7G199400 Prupe.2G069800 Prupe.4G091400 Prupe.1G510000 Prupe.3G215700 Prupe.7G059100 Prupe.8G114300 Prupe.7G267200 Prupe.4G179300 Prupe.4G008600 Prupe.6G130200 Prupe.7G189400 Prupe.8G188300 Prupe.6G115100 Prupe.7G210900 Prupe.1G173300 Prupe.7G108600 Prupe.5G229500 Prupe.6G300700 Prupe.3G016800 Prupe.6G258800 Prupe.3G150200 Prupe.3G245400
Prupe.7G111400 Prupe.4G053900 Prupe.1G330700 Prupe.6G095200 Prupe.6G189600 Prupe.8G247900 Prupe.1G375300 Prupe.8G222600 Prupe.2G133600 Prupe.5G174500 Prupe.1G321900 Prupe.6G071000 Prupe.1G175700 Prupe.4G150100 Prupe.8G218800 Prupe.6G345000 Prupe.2G224400 Prupe.1G023400 Prupe.1G179500 Prupe.4G147400 Prupe.5G132000 Prupe.4G221600 Prupe.7G265400 Prupe.6G096400 Prupe.1G018100
Prupe.6G036800 Prupe.2G163200 Prupe.1G382100 Prupe.5G078900 Prupe.2G075500 Prupe.4G153600 Prupe.4G053600 Prupe.2G090000 Prupe.1G486800 Prupe.7G230900 Prupe.1G529400 Prupe.6G120300 Prupe.1G467500 Prupe.1G114800 Prupe.1G167200 Prupe.3G118800 Prupe.1G231300 Prupe.2G041100 Prupe.5G012700 Prupe.8G010400 Prupe.8G023600 Prupe.4G175000 Prupe.2G175200 Prupe.2G176400 Prupe.2G000300
Prupe.1G325200 Prupe.2G308200 Prupe.7G074200 Prupe.8G068000 Prupe.4G163400 Prupe.5G084100 Prupe.3G254500 Prupe.1G262000 Prupe.1G552000 Prupe.5G107400 Prupe.4G266900 Prupe.3G239100 Prupe.4G155800 Prupe.7G107900 Prupe.1G280400 Prupe.1G412600 Prupe.3G186900 Prupe.1G485100 Prupe.6G364100 Prupe.5G013500 Prupe.7G088100 Prupe.5G139900 Prupe.7G219900 Prupe.8G111700 Prupe.5G073900
Prupe.3G263300 Prupe.1G027500 Prupe.2G100000 Prupe.3G297100 Prupe.2G012700 Prupe.1G154700 Prupe.6G020000 Prupe.3G076100 Prupe.3G045400 Prupe.2G149000 Prupe.8G037600 Prupe.5G084200 Prupe.1G258500 Prupe.6G068000 Prupe.1G142500 Prupe.3G184700 Prupe.2G281400 Prupe.2G272500 Prupe.4G284200 Prupe.3G043200 Prupe.3G313100 Prupe.8G164400 Prupe.8G002100 Prupe.3G059900 Prupe.2G038500
Prupe.2G224900 Prupe.1G537400 Prupe.1G556900 Prupe.7G025500 Prupe.2G140900 Prupe.2G109000 Prupe.6G285500 Prupe.4G120900 Prupe.1G217100 Prupe.6G288300 Prupe.2G138000 Prupe.8G049900 Prupe.5G205400 Prupe.2G289400 Prupe.2G185800 Prupe.6G170300 Prupe.8G223500 Prupe.4G055500 Prupe.1G230600 Prupe.3G087400 Prupe.1G530900 Prupe.2G058700 Prupe.2G252200 Prupe.6G022200 Prupe.5G213300
Prupe.8G111600 Prupe.6G109600 Prupe.3G284600 Prupe.1G396200 Prupe.8G257900 Prupe.5G106400 Prupe.5G159100 Prupe.1G194800 Prupe.5G104000 Prupe.3G233400 Prupe.1G379700 Prupe.7G023400 Prupe.1G138000 Prupe.6G250100 Prupe.7G042400 Prupe.5G157300 Prupe.4G055100 Prupe.1G442100 Prupe.3G054700 Prupe.1G263200 Prupe.2G241200 Prupe.3G246200 Prupe.6G032800 Prupe.2G083500 Prupe.1G006800
Prupe.7G219600 Prupe.1G075500 Prupe.1G464600 Prupe.8G063200 Prupe.7G179200 Prupe.4G225100 Prupe.7G236800 Prupe.7G005500 Prupe.8G232700 Prupe.7G233200 Prupe.1G326800 Prupe.2G082600 Prupe.3G301400 Prupe.1G343600 Prupe.1G447100 Prupe.4G257500 Prupe.2G217900 Prupe.8G061800 Prupe.1G153300 Prupe.8G196800 Prupe.3G234500 Prupe.1G397800 Prupe.2G089400 Prupe.2G321100 Prupe.5G153000
Prupe.4G052000 Prupe.4G161300 Prupe.4G286500 Prupe.7G186800 Prupe.5G175900 Prupe.6G311800 Prupe.2G218200 Prupe.5G073300 Prupe.3G056400 Prupe.3G002300 Prupe.6G317000 Prupe.2G109300 Prupe.2G011200 Prupe.8G006600 Prupe.7G077100 Prupe.1G268100 Prupe.2G086600 Prupe.2G136000 Prupe.3G056700 Prupe.1G081400 Prupe.3G174900 Prupe.1G402800 Prupe.1G320900 Prupe.1G046200 Prupe.3G310200
Prupe.7G256000 Prupe.7G166900 Prupe.1G363200 Prupe.6G254500 Prupe.8G025800 Prupe.4G217800 Prupe.4G211000 Prupe.6G163600 Prupe.4G028700 Prupe.7G129700 Prupe.2G281500 Prupe.8G192000 Prupe.3G168900 Prupe.2G201500 Prupe.6G005200 Prupe.2G208700 Prupe.6G002700 Prupe.6G284200 Prupe.8G008000 Prupe.8G094700 Prupe.2G167000 Prupe.6G162700 Prupe.6G311600 Prupe.3G061800 Prupe.7G094700
Prupe.1G532600 Prupe.1G349200 Prupe.8G051500 Prupe.1G578600 Prupe.1G174700 Prupe.1G503100 Prupe.2G100200 Prupe.8G030300 Prupe.1G238900 Prupe.5G071000 Prupe.2G167400 Prupe.2G320400 Prupe.6G178900 Prupe.6G021200 Prupe.3G164200 Prupe.3G222800 Prupe.8G254900 Prupe.6G102900 Prupe.8G020400 Prupe.5G193500 Prupe.4G265200 Prupe.1G340300 Prupe.6G176500 Prupe.2G255300 Prupe.1G114900
Prupe.8G262000 Prupe.6G054700 Prupe.1G421600 Prupe.6G283300 Prupe.2G170100 Prupe.2G264200 Prupe.3G256100 Prupe.1G227700 Prupe.6G053500 Prupe.2G040200 Prupe.1G108000 Prupe.4G255700 Prupe.1G495000 Prupe.4G172700 Prupe.8G143700 Prupe.6G183500 Prupe.4G219500 Prupe.1G532100 Prupe.1G024500 Prupe.8G190600 Prupe.7G203200 Prupe.1G250000 Prupe.4G218600 Prupe.8G150500 Prupe.2G014900
Prupe.3G086200 Prupe.5G170300 Prupe.1G070100 Prupe.4G112000 Prupe.7G248100 Prupe.4G024800 Prupe.4G065500 Prupe.6G176600 Prupe.4G151800 Prupe.2G068900 Prupe.1G505100 Prupe.8G016400 Prupe.1G259500 Prupe.8G000100 Prupe.I003300 Prupe.7G070500 Prupe.7G246900 Prupe.3G089900 Prupe.4G070900 Prupe.6G022800 Prupe.4G084400 Prupe.2G271900 Prupe.5G105900 Prupe.1G034400 Prupe.5G153600
Prupe.8G186100 Prupe.8G222500 Prupe.6G067900 Prupe.4G176400 Prupe.1G042900 Prupe.8G016200 Prupe.5G147500 Prupe.8G139200 Prupe.6G267000 Prupe.3G228500 Prupe.6G211300 Prupe.6G274100 Prupe.6G162400 Prupe.1G127100 Prupe.2G157800 Prupe.5G109900 Prupe.8G012700 Prupe.2G043900 Prupe.1G163000 Prupe.2G273000 Prupe.8G068700 Prupe.1G393300 Prupe.5G198800 Prupe.1G176700 Prupe.6G336800
Prupe.1G010500 Prupe.1G227200 Prupe.3G045200 Prupe.3G001900 Prupe.6G227700 Prupe.1G293200 Prupe.5G145500 Prupe.3G271300 Prupe.6G341900 Prupe.1G105100 Prupe.8G117800 Prupe.7G146500 Prupe.8G194800 Prupe.5G126900 Prupe.2G315000 Prupe.1G281900 Prupe.2G060900 Prupe.3G313400 Prupe.2G292700 Prupe.5G242700 Prupe.7G254300 Prupe.3G029200 Prupe.1G246900 Prupe.6G304700 Prupe.8G060000
Prupe.4G087700 Prupe.3G028600 Prupe.1G050000 Prupe.8G097000 Prupe.4G071300 Prupe.6G182800 Prupe.6G305800 Prupe.8G116200 Prupe.2G191900 Prupe.1G457500 Prupe.1G538300 Prupe.5G233900 Prupe.1G533700 Prupe.2G012200 Prupe.1G161000 Prupe.1G248700 Prupe.6G064000 Prupe.1G086300 Prupe.6G148900 Prupe.4G206100 Prupe.8G044700 Prupe.8G054800 Prupe.1G373600 Prupe.3G178200 Prupe.2G283900
Prupe.8G095200 Prupe.1G488200 Prupe.1G492700 Prupe.8G178100 Prupe.6G019500 Prupe.5G205200 Prupe.2G245600 Prupe.4G177500 Prupe.4G269800 Prupe.6G014200 Prupe.7G058900 Prupe.3G018200 Prupe.2G327700 Prupe.6G065400 Prupe.8G152200 Prupe.3G193700 Prupe.1G314100 Prupe.7G212100 Prupe.1G543900 Prupe.4G256900 Prupe.6G319700 Prupe.6G325400 Prupe.3G301300 Prupe.2G313800 Prupe.4G139400
Prupe.5G178900 Prupe.1G258400 Prupe.4G266100 Prupe.5G132100 Prupe.4G231200 Prupe.8G217800 Prupe.7G040700 Prupe.6G014300 Prupe.1G524200 Prupe.1G441200 Prupe.1G281300 Prupe.1G343800 Prupe.2G311500 Prupe.3G168600 Prupe.1G369400 Prupe.7G056500 Prupe.5G126200 Prupe.1G386700 Prupe.4G257400 Prupe.1G043100 Prupe.6G186600 Prupe.8G199100 Prupe.1G353600 Prupe.5G151200 Prupe.1G329700
Prupe.1G150000 Prupe.1G281500 Prupe.2G267500 Prupe.2G282600 Prupe.7G061100 Prupe.2G054200 Prupe.2G233200 Prupe.3G033600 Prupe.1G451200 Prupe.2G088300 Prupe.6G323900 Prupe.3G215800 Prupe.5G000100 Prupe.2G148900 Prupe.6G322000 Prupe.2G145900 Prupe.5G066800 Prupe.6G339000 Prupe.6G353400 Prupe.8G052100 Prupe.1G241800 Prupe.6G148100 Prupe.8G100200 Prupe.1G207700 Prupe.3G295400
Prupe.6G122900 Prupe.4G130800 Prupe.2G283800 Prupe.6G287600 Prupe.4G249700 Prupe.5G017200 Prupe.2G063000 Prupe.6G068300 Prupe.1G483500 Prupe.3G085300 Prupe.6G098000 Prupe.2G061600 Prupe.7G008200 Prupe.5G203800 Prupe.7G221700 Prupe.3G300900 Prupe.1G311500 Prupe.2G099800 Prupe.1G122600 Prupe.1G265100 Prupe.1G062200 Prupe.7G070600 Prupe.2G208000 Prupe.5G221800 Prupe.1G196000
Prupe.5G076700 Prupe.6G312000 Prupe.6G335200 Prupe.3G091100 Prupe.3G255000 Prupe.2G158200 Prupe.1G167100 Prupe.7G236300 Prupe.1G136200 Prupe.3G045000 Prupe.2G202400 Prupe.6G295400 Prupe.1G202100 Prupe.2G322100 Prupe.2G286300 Prupe.1G152700 Prupe.6G000100 Prupe.6G167500 Prupe.1G135100 Prupe.3G297400 Prupe.1G431700 Prupe.4G140100 Prupe.3G092500 Prupe.4G188100 Prupe.8G017100
Prupe.6G128600 Prupe.2G260700 Prupe.2G045700 Prupe.1G338300 Prupe.2G032700 Prupe.8G074900 Prupe.4G286000 Prupe.8G098500 Prupe.4G275200 Prupe.3G149200 Prupe.8G022700 Prupe.7G169000 Prupe.3G085500 Prupe.4G120600 Prupe.1G021100 Prupe.8G013000 Prupe.3G259000 Prupe.4G105000 Prupe.6G203000 Prupe.5G121500 Prupe.6G092400 Prupe.7G166500 Prupe.1G287700 Prupe.2G121100 Prupe.6G117500
Prupe.7G164300 Prupe.8G135500 Prupe.2G287100 Prupe.6G239200 Prupe.4G196800 Prupe.4G184300 Prupe.5G092200 Prupe.8G062400 Prupe.2G225500 Prupe.2G143700 Prupe.2G055900 Prupe.4G197700 Prupe.3G292400 Prupe.8G118200 Prupe.8G140300 Prupe.7G249300 Prupe.6G108000 Prupe.3G108200 Prupe.5G044000 Prupe.1G414000 Prupe.1G391600 Prupe.7G073200 Prupe.2G204900 Prupe.2G167700 Prupe.8G130100
Prupe.1G285400 Prupe.3G052700 Prupe.I006000 Prupe.2G205100 Prupe.3G276000 Prupe.7G237700 Prupe.1G431200 Prupe.2G306300 Prupe.3G053300 Prupe.2G038800 Prupe.1G254700 Prupe.1G528800 Prupe.1G219000 Prupe.1G588000 Prupe.6G014100 Prupe.3G140100 Prupe.1G111200 Prupe.5G002600 Prupe.2G308700 Prupe.2G128000 Prupe.5G157000 Prupe.5G203200 Prupe.1G175200 Prupe.8G189000 Prupe.7G257700
Prupe.4G029800 Prupe.2G054300 Prupe.7G117400 Prupe.2G328000 Prupe.6G066800 Prupe.1G571000 Prupe.4G011800 Prupe.7G095200 Prupe.3G043900 Prupe.7G173100 Prupe.5G074700 Prupe.1G373700 Prupe.2G026000 Prupe.1G190800 Prupe.5G168700 Prupe.6G220300 Prupe.8G103300 Prupe.4G094700 Prupe.1G438400 Prupe.5G007900 Prupe.1G083400 Prupe.4G079200 Prupe.7G099300 Prupe.2G029600 Prupe.1G455600

Regulon: Prupe.3G052300 targets
